MapMan bin: Amino acid metabolism > biosynthesis > aspartate family
Species: Erigeron canadensis
Database: MapMan bin assignment (PLAZA 5.0)
Identifier: 4.1.2
Parent bin: Amino acid metabolism > biosynthesis
Child terms with annotated genes: Amino acid metabolism > biosynthesis > aspartate family > asparagine (9); Amino acid metabolism > biosynthesis > aspartate family > aspartate-derived amino acids (44)

Amino acid metabolism > biosynthesis > aspartate family > asparagine (9):
ECA232G2038, ECA233G2606, ECA234G2841, ECA236G1528, ECA246G0806, ECA247G1321, ECA247G1579, ECA247G2550, ECA248G3094

Amino acid metabolism > biosynthesis > aspartate family > aspartate-derived amino acids (44):
- ECA232G1339
- ECA232G1733
- ECA232G2365
- ECA232G2787
- ECA233G0889
- ECA233G1094
- ECA233G1097
- ECA233G3228
- ECA233G3472
- ECA233G3753
- ECA234G0132
- ECA234G0641
- ECA234G0870
- ECA234G3181
- ECA234G4326
- ECA234G4700
- ECA234G4736
- ECA236G1140
- ECA236G1252
- ECA236G2535
- ECA236G4291
- ECA236G4630
- ECA236G4656
- ECA238G1409
- ECA238G2392
- ECA238G2884
- ECA238G3480
- ECA240G3077
- ECA240G3908
- ECA240G4476
- ECA246G0885
- ECA246G0926
- ECA246G1551
- ECA246G2497
- ECA246G3035
- ECA246G3665
- ECA246G4209
- ECA247G1698
- ECA247G2004
- ECA247G3416
- ECA248G0970
- ECA248G1098
- ECA248G1983
- ECA248G3333
